Organism: Oryza sativa aus subgroup

Inferred computationally, by protein orthology, from the curated rice pathway; names of forms and residue numbers follow that pathway's proteins.

Steps (the source gives no order):

(1) ARF inactivation by AUX/IAA
Inputs: ARF + Homologues of OsIAA4 - Auxin-responsive Aux/IAA gene family member (LOC_OS01G18360)
Outputs: AUX/IAA-ARF complex
Takes place in: nucleoplasm
Where:
  ARF = any of Os01t0236300-02, Os04t0519700-01, Os04t0671900-03
  Homologues of OsIAA4 - Auxin-responsive Aux/IAA gene family member (LOC_OS01G18360) = any of Os02t0723400-02, Os01t0286900-01
  AUX/IAA-ARF complex = complex of ARF, Homologues of OsIAA4 - Auxin-responsive Aux/IAA gene family member (LOC_OS01G18360)

(2) IAA efflux into nucleus
Inputs: PIN/IAA [cytosol]
Outputs: IAA [nucleoplasm]
Where:
  PIN/IAA = complex of PIN protein, IAA
  PIN protein = any of Os02t0743400-01, Os01t0802700-01, Os01t0643300-02
  IAA = indole-3-acetic acid

(3) ROP activation
Inputs: ROP-GDP (LOC_Os02g02840-GDP)
Outputs: ROP-GTP (LOC_Os02g02840-GTP)
Takes place in: cytosol
Where:
  ROP-GDP (LOC_Os02g02840-GDP) = complex of Os02t0834000-02, GDP
  ROP-GTP (LOC_Os02g02840-GTP) = complex of Os02t0834000-02, GTP

(4) Ubiquitination and degradation of AUX/IAA
Inputs: TIR1-IAA-AUX/IAA complex
Takes place in: nucleoplasm
Where:
  TIR1-IAA-AUX/IAA complex = complex of Homologues of OsIAA4 - Auxin-responsive Aux/IAA gene family member (LOC_OS01G18360), Ghost homologue of TIR1/AFB like, IAA

(5) Clathrin-mediated endocytosis of PIN protein
Inputs: PIN [plasma membrane]
Outputs: PIN protein [endosome]
Where:
  PIN = any of Os02t0743400-01, Os01t0802700-01, Os01t0643300-02

Members (9): Os01t0236300-02, Os01t0286900-01, Os01t0643300-02, Os01t0802700-01, Os02t0723400-02, Os02t0743400-01, Os02t0834000-02, Os04t0519700-01, Os04t0671900-03

Name of the pathway: Auxin signalling
Plant Reactome R-OKA-5608118; GO: auxin-activated signaling pathway (GO:0009734)

Part of: Hormone signaling, transport, and metabolism; Regulation of seed size